Pathway: Cadherin signaling - Equus asinus (ass)
KEGG pathway eai04519
Organism: Equus asinus (ass) (Eukaryotes > Animals > Mammals > Perissodactyla)
The steps and any description are KEGG's general ones. This genome's genes are matched to them by orthology.

[Interactions and regulation (reference wiring, genes placed by orthology)]
  The complex of WASF1 + ABI2 + BRK1 + NCKAP1/NCKAP1L + CYFIP2/106823927 [CYFIP] activates ARPC5L group (ARPC5L, ARPC5, ARPC3, ARPC1B, ARPC1A, ACTR3B, ACTR3, ACTR2, ARPC2, 106839377 [ARPC3], 106831253 [ARPC1A_B]).
  ARPC5L group activates ACTB/ACTG1/106842058 [ACTB_G1].
  WNT16 group (WNT16, WNT4, WNT1, WNT2B, WNT2, WNT3A, WNT3, WNT5B, WNT5A, WNT6, WNT7A, WNT7B, WNT8A, WNT8B, WNT10B, WNT10A, WNT11, WNT9B, WNT9A, 106821810 [WNT9]) activates the complex of LRP6/LRP5 + FZD9 group (FZD9, FZD10, FZD2, FZD8, FZD5, FZD3, FZD1, FZD7, FZD4, FZD6).
  The complex of LRP6/LRP5 + FZD9 group activates DVL3/DVL2/DVL1.
  DVL3/DVL2/DVL1 inhibits the complex of GSK3B + AXIN1/AXIN2 + APC/APC2.
  CDH2 group (CDH2, CDH3, CDH4, CDH5, CDH7, CDH8, CDH11, CDH12, CDH13, CDH15, CDH16, CDH17, CDH18, CDH20, CDH19, CDH26, CDH22, CDH1, 106822705 [CDH10], LOC106830631) dissociates from CTNND1/CTNND2 and CTNNB1.
  CTNND1/CTNND2 activates VAV3/VAV1/VAV2.
  CTNND1/CTNND2 inhibits RHOA.
  VAV3/VAV1/VAV2 activates CDC42 and RAC1/RAC2/RAC3.
  RHOA activates ROCK1/ROCK2.
  ROCK1/ROCK2 indirectly activates CHUK/IKBKB/IKBKG.
  CHUK/IKBKB/IKBKG phosphorylates NFKBIA.
  NFKBIA dissociates from the complex of NFKB1 + RELA.
  CTNNB1 indirectly activates CTNNB1.
  CTNNB1 dissociates from CTNNA3/CTNNA2/CTNNA1.
  CTNNB1 activates the complex of LEF1 group (LEF1, TCF7, TCF7L2, TCF7L1) + CREBBP/EP300.
  CTNNA3/CTNNA2/CTNNA1 inhibits CHUK/IKBKB/IKBKG.
  GSK3B inhibits CTNNB1 by phosphorylation.
  The complex of 106823753 [PCDHA]/106823757 [PCDHA]/106823758 [PCDHA] + PCDHB16/106823781 [PCDHB] + 123290225 [PCDHGB] inhibits PTK2B and PTK2.
  PTK2B inhibits RAC1/RAC2/RAC3.
  PTK2B inhibits GSK3B by phosphorylation.
  RAC1/RAC2/RAC3 activates WASF1.
  123290225 [PCDHGB] inhibits CTNNB1.
  AXIN1/AXIN2 activates the complex of GSK3B + APC/APC2 + CSNK1A1.
  PPP1R1B inhibits PPP1CA/PPP1CB/PPP1CC.
  CDH2 group binds CTNNB1, JUP and CTNND1/CTNND2.
  CDH2 group activates EGFR/ERBB2, FGFR1, MET, FLT4/KDR, IGF1R and PDGFRA/PDGFRB.
  CTNND1/CTNND2 activates ARHGAP35.
  ARHGAP35 inhibits RHOA.
  JUP binds CTNNA3/CTNNA2/CTNNA1.
  CTNNA3/CTNNA2/CTNNA1 binds WTIP/LIMD1/AJUBA, ACTB/ACTG1/106842058 [ACTB_G1] and FMN1 group (FMN1, AFDN, LIMA1, TJP1, VCL, ACTN4, ACTN1).
  CTNNA3/CTNNA2/CTNNA1 activates the complex of WWC1 + NF2.
  WTIP/LIMD1/AJUBA indirectly activates the complex of TEAD4 group (TEAD4, TEAD1, TEAD3, TEAD2) + YAP1/WWTR1.
  WTIP/LIMD1/AJUBA inhibits the complex of LATS2/LATS1 + MOB1A/MOB1B.
  The complex of LATS2/LATS1 + MOB1A/MOB1B inhibits the complex of TEAD4 group + YAP1/WWTR1 by phosphorylation.
  FMN1 group binds ACTB/ACTG1/106842058 [ACTB_G1].
  CTNNB1 binds CTNNA3/CTNNA2/CTNNA1.
  WWC1 activates the complex of LATS2/LATS1 + MOB1A/MOB1B.
  NF2 activates the complex of SAV1 + STK3.
  The complex of SAV1 + STK3 activates LATS2/LATS1 by phosphorylation.
  PCDH20 group (PCDH20, PCDH9, PCDH1, PCDH11X, PCDH7) inhibits PPP1CA/PPP1CB/PPP1CC and CTNNB1.
  PCDH19 group (PCDH19, PCDH17, PCDH10, PCDH12, PCDH18, PCDH8) indirectly activates the complex of GSK3B + APC/APC2 + CSNK1A1.
  PCDH19 group activates TAOK1/TAOK3/TAOK2.
  PCDH19 group binds CDH2/CDH11.
  TAOK1/TAOK3/TAOK2 activates MAP2K3 by phosphorylation.
  MAP2K3 activates MAPK14 group (MAPK14, MAPK13, MAPK12, MAPK11) by phosphorylation.
  MAPK14 group activates the complex of CDH2 + PCDH19 group + TAOK1/TAOK3/TAOK2.
  EGFR/ERBB2 indirectly activates RRAS2 group (RRAS2, MRAS, HRAS, KRAS, NRAS, RRAS, 106829397 [KRAS]).
  RRAS2 group activates RAF1/106830991 [RAF1].
  RAF1/106830991 [RAF1] activates MAP2K1/MAP2K2 by phosphorylation.
  MAP2K1/MAP2K2 activates MAPK3/MAPK1 by phosphorylation.
  PCDH19 group binds CDH2 and the complex of WASF1 + ABI2 + BRK1 + NCKAP1/NCKAP1L + CYFIP2/106823927 [CYFIP].
  The complex of WASF1 + ABI2 + BRK1 + NCKAP1/NCKAP1L + CYFIP2/106823927 [CYFIP] activates ARPC5L group.
  ACTB/ACTG1/106842058 [ACTB_G1] indirectly activates CDH2 and GABRR2 group (GABRR2, GABRR1, GABRR3, GABRA6, GABRA1, GABRA5, GABRA4, GABRA2, GABRA3, GABRB2, GABRB3, GABRB1, GABRD, GABRE, GABRG3, GABRG2, GABRG1, GABRP, GABRQ).
  PCDH19 group binds GABRR2 group.
  DSG1 binds ERBIN.
  ERBIN inhibits SHOC2.
  SHOC2 activates RRAS2 group.
  DSG3 binds PKP1.
  PKP1 inhibits the complex of YWHAB group (YWHAB, YWHAQ, YWHAZ, YWHAE, YWHAH, YWHAG) + YAP1/WWTR1.
  PKP2 indirectly activates YAP1/WWTR1.
  PCDH15 binds LOC106830631.
  LOC106830631 binds USH1C/USH1G.
  USH1C/USH1G binds MYO1C group (MYO1C, MYO1G, MYO1E, MYO1B, MYO1A, MYO1F, MYO1D, MYO1H, MYO7A).
  LOC106830631 binds PCDH15.
  PCDH15 binds the complex of LHFPL6 group (LHFPL6, LHFPL5, LHFPL3, LHFPL2, LHFPL4, LHFPL1) + TMIE + TMC3 group (TMC3, TMC2, TMC1, TMC5, TMC7, TMC4, TMC6, TMC8) + CIB2.
  WNT16 group activates the complex of LRP6/LRP5 + FZD9 group.
  The complex of LRP6/LRP5 + FZD9 group indirectly activates CTNNB1.
  CTNNB1 activates the complex of LEF1 group + CREBBP/EP300.
  The complex of DSG4 group (DSG4, DSG1, DSG2, DSG3) + DSC1/DSC2/DSC3 binds the complex of PKP3/PKP1/PKP2 + DSP + JUP.
  The complex of DSG4 group + DSC1/DSC2/DSC3 indirectly activates GJA1 and SCN3B group (SCN3B, SCN1B, SCN2B, SCN4B, SCN5A).
  The complex of PKP3/PKP1/PKP2 + DSP + JUP binds KRT9 group (KRT9, KRT14, KRT15, KRT16, KRT35, KRT19, KRT32, KRT17, KRT10, KRT12, KRT23, KRT20, KRT24, KRT26, KRT27, KRT25, KRT39, KRT40, KRT18, KRT80, KRT3, KRT76, KRT1, KRT5, KRT77, KRT84, KRT79, KRT4, KRT82, KRT72, KRT78, KRT7, KRT8, KRT2, DES, VIM, 106826295 [KRT1], 106826299 [KRT1], 106826300 [KRT1], 106826303 [KRT1], 106826304 [KRT1], 106826308 [KRT1], 106826309 [KRT1], 106835243 [KRT2], 106835250 [KRT2], 106835251 [KRT2], 106835252 [KRT2], 106835253 [KRT2], 106835256 [KRT2], 106835257 [KRT2], 106835260 [KRT2], 106835262 [KRT2], 106835263 [KRT2], 106835264 [KRT2], 106835268 [KRT2], 106835317 [KRT2], 106835318 [KRT2], 106835320 [KRT2], 123275558 [KRT2], 123279803 [KRT2]).
  JUP inhibits CTNNB1.
  DCHS2/DCHS1 binds FAT4.
  FAT4 binds AMOTL2/AMOTL1, the complex of MPDZ + PALS1 and ATN1/RERE.
  CELSR3/CELSR2/CELSR1 binds the complex of CELSR3/CELSR2/CELSR1 + VANGL1/VANGL2.
  FAT2/FAT3/FAT1 binds ATN1/RERE, ABI2 group (ABI2, NCKAP1, NCKAP1L, CYFIP2, BRK1, WASF1, 106823927 [CYFIP]) and EVL/ENAH/VASP.
  VANGL1/VANGL2 activates PRICKLE4 group (PRICKLE4, PRICKLE3, PRICKLE2, PRICKLE1).
  WNT5B/WNT5A/WNT11 activates the complex of CELSR3/CELSR2/CELSR1 + FZD9 group.
  The complex of CELSR3/CELSR2/CELSR1 + FZD9 group activates the complex of DVL3/DVL2/DVL1 + ANKRD6.
  The complex of DVL3/DVL2/DVL1 + ANKRD6 activates DAAM2/DAAM1.
  The complex of DVL3/DVL2/DVL1 + ANKRD6 indirectly activates RAC1/RAC2/RAC3.
  DAAM2/DAAM1 dissociates from RHOA.
  RHOA indirectly activates MAPK8/MAPK10/MAPK9.
  RAC1/RAC2/RAC3 indirectly activates MAPK8/MAPK10/MAPK9.

[Genes]
  WNT2B (106828591): protein Wnt-2b [K00182]
  WNT2 (106829346): protein Wnt-2 [K00182]
  WNT3A (106821809): protein Wnt-3a [K00312]
  WNT3 (106836509): proto-oncogene Wnt-3 [K00312]
  WNT4 (106840003): protein Wnt-4 isoform X1 [K00408]
  WNT5B (106824632): protein Wnt-5b isoform X1 [K00444]
  WNT5A (106848670): protein Wnt-5a isoform X1 [K00444]
  WNT6 (106838461): protein Wnt-6 isoform X3 [K00445]
  WNT7A (106829376): protein Wnt-7a isoform X1 [K00572]
  WNT7B (106845973): protein Wnt-7b isoform X2 [K00572]
  WNT8A (106839204): protein Wnt-8a isoform X3 [K00714]
  WNT8B (106846753): protein Wnt-8b [K00714]
  106821810: wingless-type MMTV integration site family, member 9 [K01064]
  WNT9B (106836490): protein Wnt-9b [K01064]
  WNT9A (123289075): wingless-type MMTV integration site family, member 9 [K01064]
  WNT10B (106836816): protein Wnt-10b [K01357]
  WNT10A (106838468): protein Wnt-10a [K01357]
  WNT11 (106840396): LOW QUALITY PROTEIN: protein Wnt-11 [K01384]
  WNT16 (106829817): protein Wnt-16 [K01558]
  APC (106832251): LOW QUALITY PROTEIN: adenomatous polyposis coli protein [K02085]
  APC2 (106834222): LOW QUALITY PROTEIN: adenomatous polyposis coli protein 2 [K02085]
  CTNNB1 (106828390): catenin beta-1 [K02105]
  AXIN1 (106836161): axin-1 isoform X1 [K02157]
  FZD2 (106836460): frizzled-2 [K02235]
  FZD3 (106832528): frizzled-3 isoform X1 [K02329]
  DVL3 (106834527): segment polarity protein dishevelled homolog DVL-3 [K02353]
  DVL2 (106844176): segment polarity protein dishevelled homolog DVL-2 isoform X1 [K02353]
  DVL1 (106845228): LOW QUALITY PROTEIN: segment polarity protein dishevelled homolog DVL-1 [K02353]
  FZD4 (106848251): frizzled-4 [K02354]
  FZD8 (106823513): frizzled-8 [K02375]
  FZD5 (106828163): LOW QUALITY PROTEIN: frizzled-5 [K02375]
  FZD6 (106822374): frizzled-6 [K02376]
  FZD1 (106832232): frizzled-1 [K02432]
  FZD7 (106843140): frizzled-7 [K02432]
  NFKB1 (106825951): nuclear factor NF-kappa-B p105 subunit isoform X1 [K02580]
  TCF7 (106834657): transcription factor 7 isoform X1 [K02620]
  HRAS (106824973): GTPase HRas isoform X1 [K02833]
  FZD9 (106837127): LOW QUALITY PROTEIN: frizzled-9 [K02842]
  FZD10 (106841840): frizzled-10 [K02842]
  LRP6 (106834121): low-density lipoprotein receptor-related protein 6 isoform X1 [K03068]
  LRP5 (106844271): low-density lipoprotein receptor-related protein 5 isoform X1 [K03068]
  GSK3B (106829188): glycogen synthase kinase-3 beta isoform X1 [K03083; EC 2.7.11.26]
  WNT1 (106836901): proto-oncogene Wnt-1 [K03209]
  EGFR (106824133): epidermal growth factor receptor isoform X1 [K04361; EC 2.7.10.1]
  FGFR1 (106824659): fibroblast growth factor receptor 1 isoform X6 [K04362; EC 2.7.10.1]
  PDGFRA (106839051): platelet-derived growth factor receptor alpha isoform X2 [K04363; EC 2.7.10.1]
  RAF1 (106829345): RAF proto-oncogene serine/threonine-protein kinase isoform X1 [K04366; EC 2.7.11.1]
  106830991: LOW QUALITY PROTEIN: RAF proto-oncogene serine/threonine-protein kinase-like [K04366; EC 2.7.11.1]
  MAP2K1 (106840602): dual specificity mitogen-activated protein kinase kinase 1 isoform X1 [K04368; EC 2.7.12.2]
  MAP2K2 (106832322): dual specificity mitogen-activated protein kinase kinase 2 [K04369; EC 2.7.12.2]
  MAPK3 (106845632): mitogen-activated protein kinase 3 [K04371; EC 2.7.11.24]
  MAPK1 (106848262): mitogen-activated protein kinase 1 [K04371; EC 2.7.11.24]
  AXIN2 (106835348): axin-2 isoform X1 [K04385]
  RAC1 (106840518): ras-related C3 botulinum toxin substrate 1 isoform X1 [K04392]
  CDC42 (106840004): cell division control protein 42 homolog isoform X1 [K04393]
  STK3 (106835440): serine/threonine-protein kinase 3 [K04412]
  TAOK1 (106822000): serine/threonine-protein kinase TAO1 isoform X1 [K04429; EC 2.7.11.1]
  TAOK3 (106839774): serine/threonine-protein kinase TAO3 [K04429; EC 2.7.11.1]
  TAOK2 (106845621): serine/threonine-protein kinase TAO2 isoform X1 [K04429; EC 2.7.11.1]
  MAP2K3 (106825518): dual specificity mitogen-activated protein kinase kinase 3 [K04432; EC 2.7.12.2]
  MAPK8 (106831384): mitogen-activated protein kinase 8 isoform X1 [K04440; EC 2.7.11.24]
  MAPK10 (106839421): mitogen-activated protein kinase 10 isoform X2 [K04440; EC 2.7.11.24]
  MAPK9 (106843729): mitogen-activated protein kinase 9 isoform X1 [K04440; EC 2.7.11.24]
  MAPK14 (106824547): mitogen-activated protein kinase 14 isoform X1 [K04441; EC 2.7.11.24]
  MAPK13 (106824582): mitogen-activated protein kinase 13 isoform X1 [K04441; EC 2.7.11.24]
  MAPK12 (106846005): mitogen-activated protein kinase 12 isoform X1 [K04441; EC 2.7.11.24]
  MAPK11 (106846006): mitogen-activated protein kinase 11 isoform X1 [K04441; EC 2.7.11.24]
  CHUK (106846705): inhibitor of nuclear factor kappa-B kinase subunit alpha isoform X1 [K04467; EC 2.7.11.10]
  TCF7L1 (106838609): transcription factor 7-like 1 [K04490]
  TCF7L2 (106848101): transcription factor 7-like 2 isoform X1 [K04491]
  LEF1 (106829814): lymphoid enhancer-binding factor 1 isoform X1 [K04492]
  CREBBP (106826020): CREB-binding protein isoform X2 [K04498; EC 2.3.1.48]
  EP300 (106842456): histone acetyltransferase p300 isoform X1 [K04498; EC 2.3.1.48]
  PSEN1 (106827683): presenilin-1 isoform X1 [K04505; EC 3.4.23.-]
  VANGL1 (106835686): vang-like protein 1 isoform X1 [K04510]
  VANGL2 (106835764): vang-like protein 2 [K04510]
  PRICKLE4 (106824515): prickle-like protein 4 isoform X1 [K04511]
  PRICKLE3 (106826977): LOW QUALITY PROTEIN: prickle planar cell polarity protein 3 [K04511]
  PRICKLE2 (106842648): prickle-like protein 2 isoform X1 [K04511]
  PRICKLE1 (106845842): prickle-like protein 1 isoform X1 [K04511]
  DAAM2 (106824555): LOW QUALITY PROTEIN: disheveled-associated activator of morphogenesis 2 [K04512]
  DAAM1 (106845852): disheveled-associated activator of morphogenesis 1 isoform X1 [K04512]
  RHOA (106830690): transforming protein RhoA [K04513]
  ROCK1 (106843404): rho-associated protein kinase 1 isoform X1 [K04514; EC 2.7.11.39]
  PSEN2 (106846370): presenilin-2 isoform X3 [K04522; EC 3.4.23.-]
  CELSR1 (106845908): cadherin EGF LAG seven-pass G-type receptor 1 isoform X1 [K04600]
  CELSR2 (106827386): LOW QUALITY PROTEIN: cadherin EGF LAG seven-pass G-type receptor 2 [K04601]
  CELSR3 (106830652): cadherin EGF LAG seven-pass G-type receptor 3 isoform X1 [K04602]
  NFKBIA (106838803): NF-kappa-B inhibitor alpha [K04734]
  RELA (106833569): transcription factor p65 isoform X1 [K04735]
  SCN5A (106842860): voltage-gated sodium channel type V alpha [K04838]
  SCN1B (106829148): voltage-gated sodium channel type I beta [K04845]
  SCN2B (106840272): voltage-gated sodium channel type II beta [K04846]
  SCN3B (106832780): voltage-gated sodium channel type III beta [K04847]
  SCN4B (106840271): voltage-gated sodium channel type IV beta [K04848]
  ERBB2 (106826341): receptor tyrosine-protein kinase erbB-2 [K05083; EC 2.7.10.1]
  IGF1R (106836604): insulin-like growth factor 1 receptor [K05087; EC 2.7.10.1]
  PDGFRB (106838493): platelet-derived growth factor receptor beta isoform X1 [K05089; EC 2.7.10.1]
  FLT4 (106843734): vascular endothelial growth factor receptor 3 isoform X1 [K05097; EC 2.7.10.1]
  KDR (106836923): LOW QUALITY PROTEIN: vascular endothelial growth factor receptor 2 [K05098; EC 2.7.10.1]
  MET (106829287): hepatocyte growth factor receptor [K05099; EC 2.7.10.1]
  RYK (106823166): LOW QUALITY PROTEIN: tyrosine-protein kinase RYK [K05128; EC 2.7.10.1]
  GABRA6 (106832153): gamma-aminobutyric acid receptor subunit alpha [K05175]
  GABRA1 (106832155): gamma-aminobutyric acid receptor subunit alpha [K05175]
  GABRA5 (106837687): gamma-aminobutyric acid receptor subunit alpha [K05175]
  GABRA4 (106841261): gamma-aminobutyric acid receptor subunit alpha [K05175]
  GABRA2 (106841262): gamma-aminobutyric acid receptor subunit alpha [K05175]
  GABRA3 (106841642): gamma-aminobutyric acid receptor subunit alpha [K05175]
  GABRB2 (106832152): gamma-aminobutyric acid receptor subunit beta-2 isoform X1 [K05181]
  GABRB3 (106837688): gamma-aminobutyric acid receptor subunit beta-3 isoform X1 [K05181]
  GABRB1 (106841259): LOW QUALITY PROTEIN: gamma-aminobutyric acid receptor subunit beta-1 [K05181]
  GABRD (106845216): gamma-aminobutyric acid receptor subunit delta [K05184]
  GABRE (106841603): gamma-aminobutyric acid receptor subunit epsilon [K05185]
  GABRG3 (106825578): gamma-aminobutyric acid receptor subunit gamma [K05186]
  GABRG2 (106832156): gamma-aminobutyric acid receptor subunit gamma [K05186]
  GABRG1 (106841263): gamma-aminobutyric acid receptor subunit gamma [K05186]
  GABRP (106837362): gamma-aminobutyric acid receptor subunit pi [K05189]
  GABRR2 (106845602): gamma-aminobutyric acid receptor subunit rho [K05190]
  GABRR1 (106845604): gamma-aminobutyric acid receptor subunit rho [K05190]
  GABRR3 (106845719): gamma-aminobutyric acid receptor subunit rho [K05190]
  GABRQ (106846101): gamma-aminobutyric acid receptor subunit theta [K05192]
  ATN1 (106847313): atrophin-1 (dentatorubral-pallidoluysian atrophy protein) [K05626]
  RERE (106847601): arginine-glutamic acid dipeptide repeats protein isoform X1 [K05628]
  CDH1 (106822455): cadherin-1 [K05689]
  CTNND1 (106822567): catenin delta-1 isoform X1 [K05690]
  CTNNA3 (106825265): catenin alpha-3 [K05691]
  CTNNA2 (106832269): catenin alpha-2 isoform X1 [K05691]
  CTNNA1 (106839218): catenin alpha-1 [K05691]
  ACTB (106827323): actin, cytoplasmic 1 [K05692]
  106842058: actin, cytoplasmic 2-like [K05692]
  ACTG1 (106845778): actin, cytoplasmic 2 [K05692]
  ACTN4 (106836069): alpha-actinin-4 isoform X1 [K05699]
  ACTN1 (106843321): alpha-actinin-1 isoform X1 [K05699]
  VCL (106843547): vinculin isoform X1 [K05700]
  TJP1 (106834042): tight junction protein ZO-1 isoform X2 [K05701]
  AFDN (106842071): afadin isoform X1 [K05702]
  PTK2 (106846305): focal adhesion kinase 1 isoform X1 [K05725; EC 2.7.10.2]
  VAV3 (106827371): guanine nucleotide exchange factor VAV3 [K05730]
  VAV1 (106832766): proto-oncogene vav [K05730]
  VAV2 (106845291): LOW QUALITY PROTEIN: guanine nucleotide exchange factor VAV2 [K05730]
  ARHGAP35 (106845164): rho GTPase-activating protein 35 [K05732]
  ENAH (106844554): protein enabled homolog isoform X11 [K05746]
  106823927: cytoplasmic FMR1-interacting protein 1 [K05749]
  CYFIP2 (106832128): LOW QUALITY PROTEIN: cytoplasmic FMR1-interacting protein 2 [K05749]
  NCKAP1 (106827659): nck-associated protein 1 isoform X2 [K05750]
  NCKAP1L (106828302): nck-associated protein 1-like isoform X1 [K05750]
  ABI2 (106822417): abl interactor 2 isoform X1 [K05751]
  BRK1 (106835623): protein BRICK1 [K05752]
  WASF1 (106829752): wiskott-Aldrich syndrome protein family member 1 isoform X1 [K05753]
  ARPC5L (106830819): actin-related protein 2/3 complex subunit 5-like protein [K05754]
  ARPC5 (106836996): actin-related protein 2/3 complex subunit 5 [K05754]
  106839377: LOW QUALITY PROTEIN: actin-related protein 2/3 complex subunit 3-like [K05756]
  ARPC3 (106842283): actin-related protein 2/3 complex subunit 3 [K05756]
  106831253: LOW QUALITY PROTEIN: actin-related protein 2/3 complex subunit 1A-like [K05757]
  ARPC1B (106840492): actin-related protein 2/3 complex subunit 1B [K05757]
  ARPC1A (106840498): actin-related protein 2/3 complex subunit 1A [K05757]
  ARPC2 (106838445): actin-related protein 2/3 complex subunit 2 [K05758]
  PTK2B (106832511): protein-tyrosine kinase 2-beta isoform X1 [K05871; EC 2.7.10.2]
  PALS1 (106827799): MAGUK p55 subfamily member 5 [K06091]
  MPDZ (106832670): multiple PDZ domain protein [K06095]
  AMOTL2 (106823188): angiomotin like [K06104]
  AMOTL1 (106827495): angiomotin like [K06104]
  PSENEN (106829252): presenilin enhancer 2 [K06170]
  NCSTN (106835762): nicastrin [K06171]
  APH1B (106837258): gamma-secretase subunit APH-1 [K06172]
  APH1A (106846551): gamma-secretase subunit APH-1 [K06172]
  PPP1CA (106833503): serine/threonine-protein phosphatase PP1-alpha catalytic subunit [K06269; EC 3.1.3.16]
  PPP1CB (106837075): serine/threonine-protein phosphatase PP1-beta catalytic subunit isoform X1 [K06269; EC 3.1.3.16]
  PPP1CC (106842216): serine/threonine-protein phosphatase PP1-gamma catalytic subunit [K06269; EC 3.1.3.16]
  VASP (106843740): vasodilator-stimulated phosphoprotein isoform X1 [K06274]
  CDH5 (106839603): cadherin-5 [K06533]
  YWHAE (106822015): 14-3-3 protein epsilon isoform X1 [K06630]
  MOB1A (106823853): MOB kinase activator 1 [K06685]
  MOB1B (106835118): MOB kinase activator 1 [K06685]
  ADAM10 (106830043): disintegrin and metalloproteinase domain-containing protein 10 isoform X1 [K06704; EC 3.4.24.81]
  CDH2 (106831811): cadherin-2 [K06736]
  CDH3 (106822503): cadherin 3, type 1, P-cadherin [K06796]
  CDH4 (106823295): cadherin 4, type 1, R-cadherin [K06797]
  CDH7 (106835835): cadherin 7, type 2 [K06799]
  CDH8 (106826697): cadherin 8, type 2 [K06800]
  106822705: cadherin 10, type 2, T2-cadherin [K06802]
  CDH11 (106839609): cadherin 11, type 2, OB-cadherin [K06803]
  CDH12 (106822704): cadherin 12, type 2, N-cadherin 2 [K06804]
  CDH18 (106823416): cadherin 18, type 2 [K06805]
  CDH19 (106822693): cadherin 19, type 2 [K06806]
  CDH20 (106842734): cadherin 20, type 2 [K06807]
  CDH13 (106832247): cadherin 13, H-cadherin [K06808]
  CDH15 (106828242): cadherin 15, M-cadherin [K06809]
  CDH16 (106839497): cadherin 16, KSP-cadherin [K06810]
  CDH17 (106831448): cadherin-17 [K06811]
  CDH22 (106842995): cadherin 22 [K06812]
  LOC106830631 (106830631): cadherin 23 [K06813]
  IKBKB (106828957): inhibitor of nuclear factor kappa-B kinase subunit beta isoform X1 [K07209; EC 2.7.11.10]
  IKBKG (106828814): NF-kappa-B essential modulator isoform X1 [K07210]
  GJA1 (106842769): gap junction alpha-1 protein [K07372]
  DSG1 (106833961): desmoglein 1 [K07596]
  DSG2 (106833965): desmoglein 2 [K07597]
  DSG3 (106833964): desmoglein 3 [K07598]
  DSG4 (106833962): desmoglein 4 [K07599]
  DSC1 (106831814): desmocollin 1 [K07600]
  DSC2 (106831813): desmocollin-2 isoform X1 [K07601]
  DSC3 (106831812): desmocollin 3 [K07602]
  KRT9 (106826266): LOW QUALITY PROTEIN: keratin, type I cytoskeletal 9 [K07604]
  KRT14 (106826291): keratin, type I cytoskeletal 14 [K07604]
  KRT15 (106826292): keratin, type I cytoskeletal 15 [K07604]
  KRT16 (106826293): keratin, type I cytoskeletal 16 [K07604]
  106826295: LOW QUALITY PROTEIN: keratin, type I cuticular Ha8-like [K07604]
  KRT35 (106826296): keratin, type I cuticular Ha5 isoform X2 [K07604]
  KRT19 (106826298): keratin, type I cytoskeletal 19 [K07604]
  106826299: keratin, type I cytoskeletal 42 isoform X2 [K07604]
  106826300: keratin, type I cytoskeletal 13 [K07604]
  KRT32 (106826301): keratin, type I cuticular Ha2 isoform X1 [K07604]
  KRT17 (106826302): keratin, type I cytoskeletal 17 [K07604]
  106826303: keratin, type I cuticular Ha1 [K07604]
  106826304: keratin, type I cuticular Ha3-I [K07604]
  106826308: keratin, type I cuticular Ha3-I-like [K07604]
  106826309: LOW QUALITY PROTEIN: keratin, type I cuticular Ha7-like [K07604]
  KRT10 (106826315): keratin, type I cytoskeletal 10 isoform X1 [K07604]
  KRT12 (106826317): keratin, type I cytoskeletal 12 [K07604]
  KRT23 (106826318): keratin, type I cytoskeletal 23 [K07604]
  KRT20 (106826319): keratin, type I cytoskeletal 20 [K07604]
  KRT24 (106826511): keratin, type I cytoskeletal 24 [K07604]
  KRT26 (106826512): keratin, type I cytoskeletal 26 [K07604]
  KRT27 (106826514): keratin, type I cytoskeletal 27 [K07604]
  KRT25 (106826515): keratin, type I cytoskeletal 25 [K07604]
  KRT39 (106826543): keratin, type I cytoskeletal 39 [K07604]
  KRT40 (106826556): LOW QUALITY PROTEIN: keratin, type I cytoskeletal 40 [K07604]
  KRT18 (106835270): LOW QUALITY PROTEIN: keratin, type I cytoskeletal 18 [K07604]
  KRT80 (106835242): keratin, type II cytoskeletal 80 isoform X2 [K07605]
  106835243: keratin, type II cytoskeletal 2 epidermal-like [K07605]
  KRT3 (106835244): keratin, type II cytoskeletal 3 [K07605]
  KRT76 (106835245): keratin, type II cytoskeletal 2 oral [K07605]
  KRT1 (106835246): keratin, type II cytoskeletal 1 [K07605]
  KRT5 (106835247): keratin, type II cytoskeletal 5 [K07605]
  KRT77 (106835248): keratin, type II cytoskeletal 1b isoform X1 [K07605]
  KRT84 (106835249): keratin, type II cuticular Hb4 [K07605]
  106835250: LOW QUALITY PROTEIN: keratin, type II cytoskeletal 6A [K07605]
  106835251: LOW QUALITY PROTEIN: keratin, type II cytoskeletal 6A [K07605]
  106835252: keratin, type II cytoskeletal 75 [K07605]
  106835253: keratin, type II cytoskeletal 73 [K07605]
  KRT79 (106835254): keratin, type II cytoskeletal 79 [K07605]
  KRT4 (106835255): keratin, type II cytoskeletal 4 [K07605]
  106835256: keratin, type II cytoskeletal 71 [K07605]
  106835257: keratin, type II cytoskeletal 5-like [K07605]
  KRT82 (106835258): keratin, type II cuticular Hb2 [K07605]
  KRT72 (106835259): keratin, type II cytoskeletal 72 isoform X2 [K07605]
  106835260: LOW QUALITY PROTEIN: keratin, type II cuticular Hb1-like [K07605]
  KRT78 (106835261): keratin, type II cytoskeletal 78 [K07605]
  106835262: keratin, type II cuticular Hb5-like [K07605]
  106835263: keratin, type II microfibrillar, component 7C [K07605]
  106835264: keratin, type II cuticular Hb6 [K07605]
  KRT7 (106835265): keratin, type II cytoskeletal 7 isoform X2 [K07605]
  KRT8 (106835267): keratin, type II cytoskeletal 8 [K07605]
  106835268: keratin, type II cuticular Hb6-like [K07605]
  106835317: LOW QUALITY PROTEIN: keratin, type II cytoskeletal 74-like [K07605]
  106835318: keratin, type II cytoskeletal 1-like [K07605]
  KRT2 (106835319): keratin, type II cytoskeletal 2 epidermal [K07605]
  106835320: LOW QUALITY PROTEIN: keratin, type II cytoskeletal 3-like [K07605]
  123275558: keratin, type II cuticular Hb5 [K07605]
  123279803: keratin, type II cytoskeletal 6A [K07605]
  VIM (106834424): vimentin [K07606]
  DES (106840550): desmin [K07610]
  KRAS (106825548): GTPase KRas isoform X2 [K07827]
  106829397: GTPase KRas [K07827]
  NRAS (106835678): GTPase NRas [K07828]
  RRAS (106824177): ras-related protein R-Ras [K07829]
  RRAS2 (106833078): ras-related protein R-Ras2 isoform X1 [K07830]
  MRAS (106838095): ras-related protein M-Ras isoform X2 [K07831]
  RAC2 (106837585): ras-related C3 botulinum toxin substrate 2 isoform X1 [K07860]
  RAC3 (106846070): ras-related C3 botulinum toxin substrate 3 isoform X1 [K07861]
  LATS2 (106828564): serine/threonine-protein kinase LATS2 isoform X1 [K08791; EC 2.7.11.1]
  LATS1 (106837214): serine/threonine-protein kinase LATS1 [K08791; EC 2.7.11.1]
  CSNK1A1 (106838484): casein kinase I isoform X1 [K08957; EC 2.7.11.1]
  TEAD4 (106831442): transcriptional enhancer factor TEF-3 [K09448]
  TEAD1 (106833087): transcriptional enhancer factor TEF-1 isoform X1 [K09448]
  TEAD3 (106834630): transcriptional enhancer factor TEF-5 isoform X1 [K09448]
  TEAD2 (106838284): transcriptional enhancer factor TEF-4 isoform X1 [K09448]
  JUP (106826369): junction plakoglobin [K10056]
  MYO1C (106821964): unconventional myosin-Ic isoform X1 [K10356]
  MYO1G (106822927): unconventional myosin-Ig [K10356]
  MYO1E (106827457): unconventional myosin-Ie [K10356]
  MYO1B (106828793): unconventional myosin-Ib isoform X4 [K10356]
  MYO1A (106832989): LOW QUALITY PROTEIN: unconventional myosin-Ia [K10356]
  MYO1F (106844469): unconventional myosin-If [K10356]
  MYO1D (106844624): unconventional myosin-Id isoform X1 [K10356]
  MYO1H (106848069): unconventional myosin-Ih isoform X1 [K10356]
  MYO7A (106840382): myosin VIIa [K10359]
  FMN1 (106835146): formin 1 [K10367]
  DSP (106832090): desmoplakin isoform X1 [K10381]
  PKP1 (106832341): plakophilin 1 [K10387]
  PKP2 (106846941): plakophilin 2 [K12642]
  ERBIN (106840711): erbb2-interacting protein [K12796]
  PPP1R1B (106826532): protein phosphatase 1 regulatory subunit 1B isoform X1 [K15494]
  YWHAB (106843008): 14-3-3 protein beta/alpha isoform X1 [K16197]
  YWHAQ (106847477): 14-3-3 protein theta [K16197]
  YWHAZ (106847839): 14-3-3 protein zeta/delta [K16197]
  YWHAH (106826717): 14-3-3 protein eta [K16198]
  YWHAG (106839278): 14-3-3 protein gamma [K16198]
  106823753: LOW QUALITY PROTEIN: protocadherin alpha-5-like [K16493]
  106823757: protocadherin alpha-2-like [K16493]
  106823758: LOW QUALITY PROTEIN: protocadherin alpha-1-like [K16493]
  106823781: LOW QUALITY PROTEIN: protocadherin beta-2 [K16494]
  PCDHB16 (106836949): LOW QUALITY PROTEIN: protocadherin beta-16 [K16494]
  123290225: protocadherin gamma-B5-like [K16496]
  PCDH20 (106827611): protocadherin-20 [K16498]
  PCDH9 (106827612): protocadherin-9 isoform X1 [K16498]
  PCDH1 (106836967): protocadherin-1 isoform X1 [K16498]
  PCDH11X (106838659): protocadherin-11 X-linked isoform X1 [K16498]
  PCDH7 (106843736): LOW QUALITY PROTEIN: protocadherin-7 [K16498]
  PCDH19 (106823961): protocadherin 12/17/18, delta 2 [K16499, K28837]
  PCDH17 (106834126): protocadherin 12/17/18, delta 2 [K16499]
  PCDH10 (106834977): protocadherin 12/17/18, delta 2 [K16499]
  PCDH12 (106836968): protocadherin 12/17/18, delta 2 [K16499]
  PCDH18 (106837109): protocadherin 12/17/18, delta 2 [K16499]
  PCDH8 (106839863): protocadherin 12/17/18, delta 2 [K16499]
  PCDH15 (106847426): protocadherin-15 [K16500]
  FAT2 (106826808): LOW QUALITY PROTEIN: protocadherin Fat 2 [K16506]
  FAT3 (106827483): LOW QUALITY PROTEIN: protocadherin Fat 3 [K16506]
  FAT1 (106840361): protocadherin Fat 1 isoform X1 [K16506]
  DCHS2 (106821795): protocadherin-16/23 [K16507]
  DCHS1 (106838176): protocadherin-16/23 [K16507]
  FAT4 (106825472): protocadherin Fat 4 [K16669]
  WTIP (106829145): LIM domain-containing protein [K16682]
  LIMD1 (106838400): LIM domain-containing protein [K16682]
  AJUBA (106840652): LIM domain-containing protein [K16682]
  NF2 (106827333): merlin [K16684]
  WWC1 (106837377): protein KIBRA [K16685]
  SAV1 (106839502): scaffold protein salvador [K16686]
  YAP1 (106845874): transcriptional coactivator YAP1 [K16687]
  WWTR1 (106829447): WW domain-containing transcription regulator protein 1 [K16820]
  ACTR2 (106828353): actin-related protein 2 [K17260]
  ROCK2 (106846040): rho-associated protein kinase 2 isoform X1 [K17388; EC 2.7.11.39]
  ACTR3B (106823350): actin-related protein 3B isoform X1 [K18584]
  ACTR3 (106842466): actin-related protein 3 [K18584]
  SHOC2 (106837549): leucine-rich repeat protein SHOC2 [K19613]
  ANKRD6 (106825632): ankyrin repeat domain-containing protein 6 [K21435]
  USH1C (106835483): harmonin [K21877]
  USH1G (106830273): Usher syndrome type-1G protein [K21878]
  TMC3 (106822520): transmembrane channel-like protein [K21988]
  TMC2 (106822921): transmembrane channel-like protein [K21988]
  TMC1 (106836033): transmembrane channel-like protein [K21988]
  TMC5 (106839021): transmembrane channel-like protein [K21988]
  TMC7 (106839022): transmembrane channel-like protein [K21988]
  TMC4 (106840871): transmembrane channel-like protein [K21988]
  TMC6 (106845131): transmembrane channel-like protein [K21988]
  TMC8 (106845208): transmembrane channel-like protein [K21988]
  CDH26 (106836348): cadherin 26 [K22658]
  LIMA1 (106845046): LIM domain and actin-binding protein 1 [K23026]
  EVL (106839664): Ena/VASP-like protein [K23487]
  CTNND2 (106847476): LOW QUALITY PROTEIN: catenin delta-2 [K23491]
  CIB2 (106840821): calcium and integrin-binding protein 2 [K23837]
  LHFPL6 (106824233): LHFPL tetraspan subfamily member protein [K23893]
  LHFPL5 (106824609): LHFPL tetraspan subfamily member protein [K23893]
  LHFPL3 (106825250): LHFPL tetraspan subfamily member protein [K23893]
  LHFPL2 (106841174): LHFPL tetraspan subfamily member protein [K23893]
  LHFPL4 (106841774): LHFPL tetraspan subfamily member protein [K23893]
  LHFPL1 (106845120): LHFPL tetraspan subfamily member protein [K23893]
  TMIE (106838419): transmembrane inner ear expressed protein [K23907]
  PKP3 (106826168): plakophilin 3 [K28841]
